Organism: Zhongshania antarctica. Proteins placed by automatic annotation (unreviewed entries).

Sub-pathway: L-tryptophan from chorismate
Step 1 of 5: anthranilate synthase (EC 4.1.3.27). Genes: trpE (HNQ57_002963, A0A840R890)
  chorismate + L-glutamine = anthranilate + pyruvate + L-glutamate + H(+) [RHEA:21732]
Step 2 of 5: anthranilate phosphoribosyltransferase (EC 2.4.2.18). Genes: trpD (HNQ57_002965, A0A840R618)
  N-(5-phospho-beta-D-ribosyl)anthranilate + diphosphate = 5-phospho-alpha-D-ribose 1-diphosphate + anthranilate [RHEA:11768]
Step 3 of 5: phosphoribosylanthranilate isomerase (EC 5.3.1.24). Genes: trpF (HNQ57_000026, A0A840QZ97)
  N-(5-phospho-beta-D-ribosyl)anthranilate = 1-(2-carboxyphenylamino)-1-deoxy-D-ribulose 5-phosphate [RHEA:21540]
Step 4 of 5: indole-3-glycerol-phosphate synthase (EC 4.1.1.48). Genes: trpC (HNQ57_002966, A0A840R883)
  1-(2-carboxyphenylamino)-1-deoxy-D-ribulose 5-phosphate + H(+) = (1S,2R)-1-C-(indol-3-yl)glycerol 3-phosphate + CO2 + H2O [RHEA:23476]
Step 5 of 5: tryptophan synthase (EC 4.2.1.20). Genes: trpA (HNQ57_000024, A0A840QYH1), trpB (HNQ57_000025, A0A840QZM4)
  (1S,2R)-1-C-(indol-3-yl)glycerol 3-phosphate + L-serine = D-glyceraldehyde 3-phosphate + L-tryptophan + H2O [RHEA:10532]

Pathway: L-tryptophan biosynthesis (amino-acid biosynthesis) in Zhongshania antarctica.
